L-arginine biosynthesis in Paenibacillus prosopidis

Class: Amino-acid biosynthesis. Proteins placed by automatic annotation (unreviewed entries).

Sub-pathway: N(2)-acetyl-L-ornithine from L-glutamate
Step 1 of 4: amino-acid N-acetyltransferase (EC 2.3.1.1); glutamate N-acetyltransferase (EC 2.3.1.35). Genes: argJ (DFP97_11125, A0A368VSW6)
  L-glutamate + acetyl-CoA = N-acetyl-L-glutamate + CoA + H(+) [RHEA:24292]
  N(2)-acetyl-L-ornithine + L-glutamate = N-acetyl-L-glutamate + L-ornithine [RHEA:15349]
Step 2 of 4: acetylglutamate kinase (EC 2.7.2.8). Genes: argB (DFP97_11124, A0A368VYU8)
  N-acetyl-L-glutamate + ATP = N-acetyl-L-glutamyl 5-phosphate + ADP [RHEA:14629]
Step 3 of 4: N-acetyl-gamma-glutamyl-phosphate reductase (EC 1.2.1.38). Genes: argC (DFP97_11126, A0A368VU90)
  N-acetyl-L-glutamate 5-semialdehyde + phosphate + NADP(+) = N-acetyl-L-glutamyl 5-phosphate + NADPH + H(+) [RHEA:21588]
Step 4 of 4: acetylornithine transaminase (EC 2.6.1.11). Genes: argD (DFP97_11123, A0A368VUJ8)
  N(2)-acetyl-L-ornithine + 2-oxoglutarate = N-acetyl-L-glutamate 5-semialdehyde + L-glutamate [RHEA:18049]

Sub-pathway: carbamoyl phosphate from bicarbonate
Step 1 of 1: carbamoyl-phosphate synthase (glutamine-hydrolyzing) (EC 6.3.5.5). Genes: carA (DFP97_109211, A0A368VYV5)
  hydrogencarbonate + L-glutamine + 2 ATP + H2O = carbamoyl phosphate + L-glutamate + 2 ADP + phosphate + 2 H(+) [RHEA:18633]
  L-glutamine + H2O = L-glutamate + NH4(+) [RHEA:15889]
Step 1 of 1: carbamoyl-phosphate synthase (glutamine-hydrolyzing) (EC 6.3.5.5); carbamoyl-phosphate synthase (ammonia) (EC 6.3.4.16). Genes: carB (DFP97_109212, A0A368W3G5)
  hydrogencarbonate + L-glutamine + 2 ATP + H2O = carbamoyl phosphate + L-glutamate + 2 ADP + phosphate + 2 H(+) [RHEA:18633]
  hydrogencarbonate + NH4(+) + 2 ATP = carbamoyl phosphate + 2 ADP + phosphate + 2 H(+) [RHEA:18029]

Sub-pathway: L-arginine from L-ornithine and carbamoyl phosphate
Step 2 of 3: argininosuccinate synthase (EC 6.3.4.5). Genes: argG (DFP97_11121, A0A368VSP1)
  L-citrulline + L-aspartate + ATP = 2-(N(omega)-L-arginino)succinate + AMP + diphosphate + H(+) [RHEA:10932]
Step 3 of 3: argininosuccinate lyase (EC 4.3.2.1). Genes: argH (DFP97_11120, A0A368VS82)
  2-(N(omega)-L-arginino)succinate = fumarate + L-arginine [RHEA:24020]

Not placed at a step:
Other members. Genes: argR (DFP97_102395, A0A368WBE4)
